Organism: Triticum turgidum
Source: MapMan bin assignment (PLAZA 5.0)

Genes assigned to this bin (2):
- TRITD2Av1G165620
- TRITD2Bv1G138550

MapMan bin: Protein biosynthesis > translation initiation > Pre-Initiation Complex (PIC) module > eIF3 mRNA-to-PIC binding complex > component eIF3h
Identifier: 17.4.1.3.8
Parent bin: Protein biosynthesis > translation initiation > Pre-Initiation Complex (PIC) module > eIF3 mRNA-to-PIC binding complex
